# Cobalamin transport and metabolism - Novosphingobium decolorationis
KEGG pathway ndr04980
Organism: Novosphingobium decolorationis (Prokaryotes > Bacteria > Alphaproteobacteria > Novosphingobium)
The steps and any description are KEGG's general ones. This genome's genes are matched to them by orthology.
Only part of this genome's gene assignments is listed here.
Class: Organismal Systems > Digestive system

## Interactions and regulation (reference wiring, genes placed by orthology)
HT578_12235 [MMAB] activates Cob(II)alamin by binding.
Cobamide coenzyme activates scpA.

## Genes
metH (HT578_16050): methionine synthase [K00548; EC 2.1.1.13]
HT578_16060: homocysteine S-methyltransferase family protein [K00548; EC 2.1.1.13]
HT578_12235: cob(I)yrinic acid a,c-diamide adenosyltransferase [K00798; EC 2.5.1.17]
scpA (HT578_04330): methylmalonyl-CoA mutase [K01847; EC 5.4.99.2]
